Fatty acid beta-oxidation in Mycobacterium nonchromogenicum

Class: Lipid metabolism. Proteins placed by automatic annotation (unreviewed entries).

Member: 3-hydroxyacyl-CoA dehydrogenase (EC 1.1.1.35). Genes: AWC18_06700 (A0A1X1ZGL8)
  a (3S)-3-hydroxyacyl-CoA + NAD(+) = a 3-oxoacyl-CoA + NADH + H(+) [RHEA:22432]
Other members. Genes: AWC18_20380 (A0A1X1YUT5)
